One subsystem of EMBL GEMs Rubrimonas cliftonensis DSM 15345, a genome-scale metabolic model of Rubrimonas cliftonensis DSM 15345: 57 reactions and 30 genes.
The model file names no subsystems; reactions are grouped by the subsystem or pathway that their identifiers have in BiGG, VMH, KEGG or MetaCyc, so a group may be only a fragment of its pathway.

reaction | equation | compartment | EC | gene rule | PMID
Acyl-CoA dehydrogenase (butanoyl-CoA) | Butanoyl-CoA + FAD <=> Crotonoyl-CoA + FADH2 | cytosol | 1.3.99.3 | WP_093247603.1 or WP_093252489.1 | -
3-hydroxyacyl-CoA dehydratase (3-hydroxybutanoyl-CoA) | (S)-3-Hydroxybutanoyl-CoA <=> Crotonoyl-CoA + H2O | cytosol | 4.2.1.55 | WP_093248608.1 or WP_093249183.1 or WP_093252393.1 | -
Acyl-CoA dehydrogenase (hexanoyl-CoA) | FAD + Hexanoyl-CoA (n-C6:0CoA) <=> FADH2 + Trans-Hex-2-enoyl-CoA | cytosol | 1.3.99.3 | WP_093247603.1 or WP_093252489.1 | -
3-hydroxyacyl-CoA dehydratase (3-hydroxyhexanoyl-CoA) | (S)-3-Hydroxyhexanoyl-CoA <=> H2O + Trans-Hex-2-enoyl-CoA | cytosol | 4.2.1.74 | WP_093248608.1 or WP_093249183.1 or WP_093252393.1 | -
Acyl-CoA dehydrogenase (octanoyl-CoA) | FAD + Octanoyl-CoA (n-C8:0CoA) <=> FADH2 + Trans-Oct-2-enoyl-CoA | cytosol | 1.3.99.3 | WP_093247603.1 or WP_093252489.1 | -
3-hydroxyacyl-CoA dehydratase (3-hydroxyoctanoyl-CoA) | (S)-3-Hydroxyoctanoyl-CoA <=> H2O + Trans-Oct-2-enoyl-CoA | cytosol | 4.2.1.74 | WP_093248608.1 or WP_093249183.1 or WP_093252393.1 | -
Acyl-CoA dehydrogenase (dodecanoyl-CoA) | Dodecanoyl-CoA (n-C12:0CoA) + FAD => Trans-Dodec-2-enoyl-CoA + FADH2 | cytosol | 1.3.99.3 | WP_093247603.1 or WP_093252489.1 | -
3-hydroxyacyl-CoA dehydratase (3-hydroxydodecanoyl-CoA) | (S)-3-Hydroxydodecanoyl-CoA <=> Trans-Dodec-2-enoyl-CoA + H2O | cytosol | 4.2.1.74 | WP_093248608.1 or WP_093249183.1 or WP_093252393.1 | -
Acyl-CoA dehydrogenase (tetradecanoyl-CoA) | FAD + Tetradecanoyl-CoA (n-C14:0CoA) <=> FADH2 + Trans-Tetradec-2-enoyl-CoA | cytosol | 1.3.99.3 | WP_093247603.1 or WP_093252489.1 | -
3-cis-2-trans-enoyl-CoA isomerase | Tetradecenoyl-CoA (n-C14:1CoA) <=> Trans-Tetradec-2-enoyl-CoA | cytosol | 5.3.3.8 | WP_093249183.1 or WP_093252393.1 or WP_093254774.1 | -
3-hydroxyacyl-CoA dehydratase (3-hydroxytetradecanoyl-CoA) | (S)-3-Hydroxytetradecanoyl-CoA <=> H2O + Trans-Tetradec-2-enoyl-CoA | cytosol | 4.2.1.74 | WP_093248608.1 or WP_093249183.1 or WP_093252393.1 | -
Acyl-CoA dehydrogenase (octadecanoyl-CoA) | FAD + Stearoyl-CoA (n-C18:0CoA) <=> FADH2 + Trans-Octadec-2-enoyl-CoA | cytosol | - | WP_093247603.1 or WP_093252489.1 | -
3-cis-2-trans-enoyl-CoA isomerase | Octadecenoyl-CoA (n-C18:1CoA) <=> Trans-Octadec-2-enoyl-CoA | cytosol | 5.3.3.8 | WP_093249183.1 or WP_093252393.1 or WP_093254774.1 | -
3-hydroxyacyl-CoA dehydratase (3-hydroxyoctadecanoyl-CoA) | (S)-3-Hydroxyoctadecanoyl-CoA <=> H2O + Trans-Octadec-2-enoyl-CoA | cytosol | 4.2.1.134 | WP_093249183.1 or WP_093252393.1 | -
3-cis-2-trans-enoyl-CoA isomerase | Hexadecenoyl-CoA (n-C16:1CoA) <=> Trans-Hexadec-2-enoyl-CoA | cytosol | 5.3.3.8 | WP_093249183.1 or WP_093252393.1 or WP_093254774.1 | -
Acyl-CoA dehydrogenase (hexadecanoyl-CoA) | FAD + Palmitoyl-CoA (n-C16:0CoA) <=> FADH2 + Trans-Hexadec-2-enoyl-CoA | cytosol | 1.3.99.3 | WP_093247603.1 or WP_093252489.1 | -
3-hydroxyacyl-CoA dehydratase (3-hydroxyhexadecanoyl-CoA) | (S)-3-Hydroxyhexadecanoyl-CoA <=> H2O + Trans-Hexadec-2-enoyl-CoA | cytosol | 4.2.1.74 | WP_093248608.1 or WP_093249183.1 or WP_093252393.1 | -
Acetyl-CoA C-acetyltransferase | 2 Acetyl-CoA <=> Acetoacetyl-CoA + CoA | cytosol | 2.3.1.9 | WP_093247779.1 or WP_093249797.1 or WP_093252487.1 or WP_093256272.1 | -
3-hydroxyacyl-CoA dehydrogenase (acetoacetyl-CoA) | Acetoacetyl-CoA + H+ + NADH <=> (S)-3-Hydroxybutanoyl-CoA + NAD+ | cytosol | 1.1.1.35 | WP_093255014.1 | -
3-hydroxyacyl-CoA dehydrogenase (acetoacetyl-CoA) | (S)-3-Hydroxybutanoyl-CoA + NAD+ => Acetoacetyl-CoA + H+ + NADH | cytosol | 1.1.1.35 | WP_093254584.1 or WP_093254774.1 | -
3-ketoacyl-CoA thiolase | Acetoacetyl-CoA + CoA => 2 Acetyl-CoA | cytosol | 2.3.1.9 | WP_093247529.1 | -
Acetyl-CoA C-acyltransferase (butanoyl-CoA) (r) | Acetyl-CoA + Butanoyl-CoA <=> 3-Oxohexanoyl-CoA + CoA | cytosol | 2.3.1.9 | WP_093252487.1 or WP_093256272.1 | -
3-hydroxyacyl-CoA dehydrogenase (3-oxohexanoyl-CoA) | 3-Oxohexanoyl-CoA + H+ + NADH <=> (S)-3-Hydroxyhexanoyl-CoA + NAD+ | cytosol | 1.1.1.35 | WP_093255014.1 or WP_093256274.1 | -
3-hydroxyacyl-CoA dehydrogenase (3-oxohexanoyl-CoA) | (S)-3-Hydroxyhexanoyl-CoA + NAD+ => 3-Oxohexanoyl-CoA + H+ + NADH | cytosol | 1.1.1.35 | WP_093254584.1 or WP_093254774.1 | -
Acetyl-CoA C-acyltransferase (hexanoyl-CoA) (r) | Acetyl-CoA + Hexanoyl-CoA (n-C6:0CoA) <=> 3-Oxooctanoyl-CoA + CoA | cytosol | 2.3.1.9 | WP_093252487.1 or WP_093256272.1 | -
3-hydroxyacyl-CoA dehydrogenase (3-oxooctanoyl-CoA) | 3-Oxooctanoyl-CoA + H+ + NADH <=> (S)-3-Hydroxyoctanoyl-CoA + NAD+ | cytosol | 1.1.1.35 | WP_093255014.1 or WP_093256274.1 | -
3-hydroxyacyl-CoA dehydrogenase (3-oxooctanoyl-CoA) | (S)-3-Hydroxyoctanoyl-CoA + NAD+ => 3-Oxooctanoyl-CoA + H+ + NADH | cytosol | 1.1.1.35 | WP_093254584.1 or WP_093254774.1 | -
Acetyl-CoA C-acyltransferase (octanoyl-CoA) (r) | Acetyl-CoA + Octanoyl-CoA (n-C8:0CoA) <=> 3-Oxodecanoyl-CoA + CoA | cytosol | 2.3.1.9 | WP_093252487.1 or WP_093256272.1 | -
3-hydroxyacyl-CoA dehydrogenase (3-oxodecanoyl-CoA) | 3-Oxodecanoyl-CoA + H+ + NADH <=> (S)-3-Hydroxydecanoyl-CoA + NAD+ | cytosol | 1.1.1.35 | WP_093255014.1 or WP_093256274.1 | -
3-hydroxyacyl-CoA dehydratase (3-hydroxydecanoyl-CoA) | (S)-3-Hydroxydecanoyl-CoA <=> Trans-Dec-2-enoyl-CoA + H2O | cytosol | 4.2.1.74 | WP_093248608.1 or WP_093249183.1 or WP_093252393.1 | -
Acyl-CoA dehydrogenase (decanoyl-CoA) | Decanoyl-CoA (n-C10:0CoA) + FAD <=> Trans-Dec-2-enoyl-CoA + FADH2 | cytosol | 1.3.99.3 | WP_093247603.1 or WP_093252489.1 | -
3-hydroxyacyl-CoA dehydrogenase (3-oxodecanoyl-CoA) | (S)-3-Hydroxydecanoyl-CoA + NAD+ => 3-Oxodecanoyl-CoA + H+ + NADH | cytosol | 1.1.1.35 | WP_093254584.1 or WP_093254774.1 | -
Acetyl-CoA C-acyltransferase (dodecanoyl-CoA) (r) | Acetyl-CoA + Dodecanoyl-CoA (n-C12:0CoA) <=> 3-Oxotetradecanoyl-CoA + CoA | cytosol | 2.3.1.9 | WP_093252487.1 or WP_093256272.1 | -
3-hydroxyacyl-CoA dehydrogenase (3-oxotetradecanoyl-CoA) | 3-Oxotetradecanoyl-CoA + H+ + NADH <=> (S)-3-Hydroxytetradecanoyl-CoA + NAD+ | cytosol | 1.1.1.35 | WP_093255014.1 or WP_093256274.1 | -
3-hydroxyacyl-CoA dehydrogenase (3-oxotetradecanoyl-CoA) | (S)-3-Hydroxytetradecanoyl-CoA + NAD+ => 3-Oxotetradecanoyl-CoA + H+ + NADH | cytosol | 1.1.1.35 | WP_093254584.1 or WP_093254774.1 | -
Acetyl-CoA C-acyltransferase (tetradecanoyl-CoA) (r) | Acetyl-CoA + Tetradecanoyl-CoA (n-C14:0CoA) <=> 3-Oxohexadecanoyl-CoA + CoA | cytosol | 2.3.1.9 | WP_093252487.1 or WP_093256272.1 | -
3-hydroxyacyl-CoA dehydrogenase (3-oxohexadecanoyl-CoA) | 3-Oxohexadecanoyl-CoA + H+ + NADH <=> (S)-3-Hydroxyhexadecanoyl-CoA + NAD+ | cytosol | 1.1.1.35 | WP_093255014.1 or WP_093256274.1 | -
3-hydroxyacyl-CoA dehydrogenase (3-oxohexadecanoyl-CoA) | (S)-3-Hydroxyhexadecanoyl-CoA + NAD+ => 3-Oxohexadecanoyl-CoA + H+ + NADH | cytosol | 1.1.1.35 | WP_093254584.1 or WP_093254774.1 | -
Acetyl-CoA acyltransferase (hexadecanoyl-CoA), (r) | 3-Oxooctadecanoyl-CoA + CoA <=> Acetyl-CoA + Palmitoyl-CoA (n-C16:0CoA) | cytosol | - | WP_093252487.1 or WP_093256272.1 | -
Acetyl-CoA carboxylase | Acetyl-CoA + ATP + Bicarbonate => ADP + H+ + Malonyl-CoA + Phosphate | cytosol | 6.4.1.2 | WP_093253090.1 and WP_093253093.1 and WP_093253791.1 and WP_093254948.1 | -
Malonyl-CoA-ACP transacylase | Acyl carrier protein + Malonyl-CoA <=> CoA + Malonyl-[acyl-carrier protein] | cytosol | 2.3.1.86 | WP_093251703.1 | -
Fatty acid biosynthesis (n-C12:0) | Acetoacetyl-ACP + 14 H+ + 4 Malonyl-[acyl-carrier protein] + 10 NADPH => 4 Acyl carrier protein + 4 CO2 + Dodecanoyl-ACP (n-C12:0ACP) + 5 H2O + 10 NADP+ | cytosol | - | (WP_093250143.1 and WP_093250144.1 and WP_093251480.1 and WP_093254744.1) or (WP_093250143.1 and WP_093251475.1 and WP_093251480.1 and WP_093254744.1) | -
Acetyl-CoA ACP transacylase | Acyl carrier protein + Acetyl-CoA <=> Acetyl-ACP + CoA | cytosol | 2.3.1.86 | WP_093249971.1 or WP_093250144.1 or WP_093251475.1 or (WP_093249971.1 and WP_093251477.1) | -
Beta-ketoacyl-ACP synthase | Acetyl-ACP + H+ + Malonyl-[acyl-carrier protein] => Acyl carrier protein + Acetoacetyl-ACP + CO2 | cytosol | 2.3.1.86 | WP_093249971.1 or WP_093250144.1 or WP_093251264.1 or WP_093251475.1 | -
Fatty acid biosynthesis (n-C14:0) | Acetoacetyl-ACP + 17 H+ + 5 Malonyl-[acyl-carrier protein] + 12 NADPH => 5 Acyl carrier protein + 5 CO2 + 6 H2O + Myristoyl-ACP (n-C14:0ACP) + 12 NADP+ | cytosol | - | (WP_093250143.1 and WP_093250144.1 and WP_093251480.1 and WP_093254744.1) or (WP_093250143.1 and WP_093251475.1 and WP_093251480.1 and WP_093254744.1) or (WP_093251264.1 and WP_093253167.1 and WP_093254688.1 and WP_093254744.1) | -
Fatty acid biosynthesis (n-C16:0) | Acetoacetyl-ACP + 20 H+ + 6 Malonyl-[acyl-carrier protein] + 14 NADPH => 6 Acyl carrier protein + 6 CO2 + 7 H2O + 14 NADP+ + Palmitoyl-ACP (n-C16:0ACP) | cytosol | - | (WP_093250143.1 and WP_093250144.1 and WP_093251480.1 and WP_093254744.1) or (WP_093250143.1 and WP_093251475.1 and WP_093251480.1 and WP_093254744.1) or (WP_093251264.1 and WP_093253167.1 and WP_093254688.1 and WP_093254744.1) | -
Fatty acid biosynthesis (n-C18:1) | Acetoacetyl-ACP + 22 H+ + 7 Malonyl-[acyl-carrier protein] + 15 NADPH => 7 Acyl carrier protein + 7 CO2 + 8 H2O + 15 NADP+ + Cis-octadec-11-enoyl-[acyl-carrier protein] (n-C18:1) | cytosol | - | WP_093251264.1 and WP_093253167.1 and WP_093254688.1 and WP_093254744.1 | -
3-hydroxy-myristoyl-ACP synthesis | Dodecanoyl-ACP (n-C12:0ACP) + 2 H+ + Malonyl-[acyl-carrier protein] + NADPH => (R)-3-Hydroxytetradecanoyl-[acyl-carrier protein] + Acyl carrier protein + CO2 + NADP+ | cytosol | - | (WP_093250144.1 and WP_093251480.1) or (WP_093251475.1 and WP_093251480.1) | -
Beta-ketoacyl-ACP synthase (2) | Acetyl-CoA + H+ + Malonyl-[acyl-carrier protein] => Acetoacetyl-ACP + CO2 + CoA | cytosol | 2.3.1.180 | WP_093249971.1 or WP_093251475.1 | -
Malonyl-ACP decarboxylase | H+ + Malonyl-[acyl-carrier protein] => Acetyl-ACP + CO2 | cytosol | 4.1.1.87 | WP_093249971.1 or WP_093250144.1 or WP_093251475.1 | -
Acetyl-CoA C-acyltransferase (decanoyl-CoA) (r) | 3-Oxododecanoyl-CoA + CoA => Acetyl-CoA + Decanoyl-CoA (n-C10:0CoA) | cytosol | 2.3.1.9 | WP_093252487.1 or WP_093256272.1 | -
CDP-Diacylglycerol pyrophostatase (Ecoli) | H2O + 0.02 CDPdiacylglycerol (E coli) => CMP + 2 H+ + 0.02 Phosphatidate (E.coli) | cytosol | - | - | -
CDP-Diacylglycerol synthetase (Ecoli) | CTP + H+ + 0.02 Phosphatidate (E.coli) <=> Diphosphate + 0.02 CDPdiacylglycerol (E coli) | cytosol | - | WP_093248630.1 | -
3-hydroxyacyl-CoA dehydrogenase (3-oxododecanoyl-CoA) | 3-Oxododecanoyl-CoA + H+ + NADH <=> (S)-3-Hydroxydodecanoyl-CoA + NAD+ | cytosol | 1.1.1.35 | WP_093255014.1 or WP_093256274.1 | -
3-hydroxyacyl-CoA dehydrogenase (3-oxododecanoyl-CoA) | (S)-3-Hydroxydodecanoyl-CoA + NAD+ => 3-Oxododecanoyl-CoA + H+ + NADH | cytosol | 1.1.1.35 | WP_093254584.1 or WP_093254774.1 | -
3-hydroxyacyl-CoA dehydrogenase (3-oxooctadecanoyl-CoA), peroxisomal | 3-Oxooctadecanoyl-CoA + H+ + NADH <=> (S)-3-Hydroxyoctadecanoyl-CoA + NAD+ | cytosol | 1.1.1.35 | WP_093255014.1 | -
3-hydroxyacyl-CoA dehydrogenase (3-oxooctadecanoyl-CoA) | (S)-3-Hydroxyoctadecanoyl-CoA + NAD+ => 3-Oxooctadecanoyl-CoA + H+ + NADH | cytosol | 1.1.1.35 | WP_093254774.1 | -

Subsystem: Membrane Lipid Metabolism